Organism: Klebsiella pneumoniae subsp. pneumoniae HS11286. Proteins placed by automatic annotation (unreviewed entries).

Sub-pathway: phenylpyruvate from prephenate
Step 1 of 1: prephenate dehydratase (EC 4.2.1.51); chorismate mutase (EC 5.4.99.5). Genes: KPHS_39900 (A0A0H3GTV9)
  prephenate + H(+) = 3-phenylpyruvate + CO2 + H2O [RHEA:21648]
  chorismate = prephenate [RHEA:13897]

Pathway: L-phenylalanine biosynthesis (amino-acid biosynthesis) in Klebsiella pneumoniae subsp. pneumoniae HS11286.
